Organism: Sisymbrium irio
Source: PlantRegMap
Method: promoter motif matches that lie in conserved elements or pass the FunTFBS conservation filter

Targets with a functional binding site (FunTFBS) (60):
676708586, 676710060, 676710088, 676712320, 676713970, 676717810, 676720464, 676720756, 676722152, 676722186, 676723574, 676724482, 676724534, 676732624, 676733448, 676734782, 676735096, 676735632, 676741442, 676743022, 676743632, 676744846, 676745972, 676748054, 676748198,
676750096, 676752380, 676754360, 676754362, 676754866, 676754868, 676754952, 676757438, 676757440, 676758372, 676758376, 676764578, 676764994, 676764996, 676765106, 676765108, 676766542, 676767378, 676769144, 676771308, 676771492, 676778598, 676780518, 676781304, 676782174,
676782248, 676782426, 676782428, 676784674, 676785674, 676785926, 676788584, 676788766, 676789044, 676794100

Targets with a motif in a conserved element (946):
676745750, 676782090, 676746544, 676747708, 676726112, 676788572, 676786738, 676749230, 676725500, 676776138, 676724516, 676720832, 676765092, 676790996, 676789766, 676743102, 676727626, 676776608, 676771126, 676717450, 676760026, 676713276, 676718226, 676788976, 676757098,
676739744, 676725350, 676748378, 676737228, 676733668, 676710108, 676751322, 676794116, 676793978, 676713770, 676760828, 676739572, 676747576, 676758368, 676717786, 676786740, 676740460, 676733142, 676719380, 676792740, 676738172, 676715106, 676757354, 676744402, 676743834,
676767216, 676777976, 676752928, 676751654, 676738032, 676762330, 676784608, 676710464, 676752646, 676791504, 676752816, 676790042, 676775288, 676723652, 676716238, 676743104, 676734076, 676725842, 676760790, 676752004, 676737544, 676754440, 676724690, 676792490, 676763676,
676758384, 676750326, 676738194, 676752572, 676724698, 676755212, 676752064, 676714688, 676744258, 676733348, 676786172, 676724592, 676726126, 676751504, 676767176, 676783094, 676782640, 676743920, 676718858, 676758090, 676737144, 676764952, 676748380, 676726384, 676788616,
676715146, 676740464, 676759208, 676726998, 676787890, 676763516, 676759330, 676773246, 676743836, 676708296, 676752838, 676742182, 676753668, 676726938, 676709914, 676794188, 676747528, 676709774, 676740282, 676784034, 676751514, 676727964, 676777658, 676723426, 676764260,
676788142, 676777558, 676789366, 676739440, 676721396, 676732978, 676737404, 676750710, 676791912, 676726842, 676768938, 676714370, 676751560, 676737668, 676777776, 676772240, 676760678, 676752694, 676734944, 676723650, 676792420, 676756898, 676708966, 676748480, 676707778,
676764992, 676779598, 676782464, 676730658, 676743968, 676725892, 676771906, 676731234, 676787810, 676734888, 676739308, 676786626, 676788172, 676737600, 676731428, 676716354, 676780112, 676724086, 676719410, 676737670, 676794118, 676712558, 676739614, 676726926, 676723202,
676786178, 676729418, 676772606, 676789922, 676719940, 676780912, 676711192, 676794906, 676738150, 676715750, 676722980, 676734362, 676759842, 676787856, 676754540, 676740558, 676784100, 676737748, 676755210, 676784502, 676708006, 676781730, 676773278, 676726896, 676759714,
676764468, 676740260, 676751102, 676784706, 676725330, 676745752, 676732520, 676773734, 676721186, 676718254, 676782040, 676728570, 676732350, 676735772, 676781216, 676780600, 676740576, 676748818, 676713134, 676765090, 676709716, 676785778, 676776280, 676784020, 676789354,
676769434, 676735048, 676720812, 676786342, 676727518, 676746014, 676718140, 676744218, 676759142, 676739350, 676768984, 676782374, 676753354, 676780182, 676745754, 676730698, 676769344, 676765088, 676716628, 676745254, 676750648, 676782648, 676726314, 676716946, 676752916,
676728460, 676746408, 676780044, 676741686, 676774388, 676717704, 676785970, 676740638, 676773284, 676757732, 676755360, 676771490, 676768874, 676762338, 676779906, 676737138, 676783768, 676718264, 676765792, 676731806, 676739224, 676729986, 676712744, 676712386, 676762334,
676765008, 676712626, 676734582, 676754354, 676752486, 676722978, 676731048, 676752650, 676749126, 676731308, 676776998, 676765928, 676734046, 676792636, 676723628, 676762318, 676708964, 676717002, 676773772, 676710864, 676755380, 676756060, 676716704, 676752424, 676728476,
676723234, 676735196, 676731092, 676776086, 676794452, 676776584, 676755358, 676745956, 676723250, 676723300, 676740488, 676749090, 676739746, 676757122, 676747652, 676727270, 676726940, 676732738, 676789992, 676794040, 676744940, 676785652, 676725596, 676787526, 676717246,
676776120, 676786300, 676713124, 676744376, 676786192, 676735742, 676733732, 676770036, 676763042, 676713238, 676741006, 676781654, 676730932, 676716356, 676754438, 676771784, 676745664, 676773936, 676756440, 676756692, 676738050, 676732404, 676742848, 676735804, 676725882,
676741446, 676719376, 676729826, 676751100, 676740522, 676709912, 676718070, 676742952, 676730924, 676730168, 676720460, 676782340, 676727144, 676760364, 676712662, 676737772, 676730096, 676721332, 676715270, 676736364, 676716948, 676772208, 676766200, 676741424, 676726554,
676739410, 676730584, 676743236, 676718278, 676778134, 676781474, 676726392, 676765100, 676737674, 676714992, 676723154, 676708444, 676743946, 676735614, 676755608, 676718014, 676760820, 676719124, 676780668, 676731154, 676773652, 676773940, 676743082, 676785526, 676774564,
676760586, 676754614, 676759308, 676762478, 676737142, 676771752, 676710000, 676726684, 676781912, 676718248, 676712718, 676753442, 676751344, 676715010, 676732982, 676766050, 676744204, 676790030, 676766736, 676735526, 676760366, 676752214, 676720604, 676735718, 676759222,
676776256, 676766894, 676742190, 676789190, 676722924, 676773038, 676794120, 676725984, 676726942, 676789184, 676773508, 676756238, 676752906, 676775056, 676728496, 676743302, 676748230, 676729098, 676772360, 676780820, 676738188, 676738656, 676751352, 676725376, 676742988,
676764966, 676778790, 676781850, 676714814, 676709998, 676792608, 676735628, 676721694, 676792934, 676730766, 676739372, 676741652, 676746162, 676722162, 676755192, 676776282, 676750608, 676729060, 676719090, 676715626, 676756218, 676770566, 676790034, 676714682, 676794160,
676789726, 676730448, 676763074, 676743900, 676724624, 676773756, 676780670, 676765700, 676724088, 676787826, 676707854, 676776254, 676721534, 676758868, 676749116, 676727268, 676794122, 676759436, 676720640, 676708866, 676716656, 676748440, 676757126, 676774580, 676781364,
676743400, 676745800, 676730810, 676792916, 676720578, 676759166, 676713826, 676741656, 676765756, 676749328, 676727918, 676759512, 676742310, 676786250, 676731298, 676743462, 676746082, 676720740, 676716634, 676708530, 676758390, 676764914, 676731450, 676739676, 676757950,
676717864, 676747742, 676734936, 676780674, 676789988, 676739356, 676789234, 676748900, 676720824, 676773312, 676775294, 676777826, 676740444, 676784472, 676789632, 676710110, 676716644, 676776922, 676733514, 676767864, 676779302, 676790482, 676754348, 676765098, 676749576,
676726044, 676792606, 676785214, 676781676, 676765190, 676752456, 676716508, 676744248, 676788194, 676752918, 676721412, 676709306, 676788158, 676710004, 676721086, 676747694, 676786308, 676733604, 676787942, 676709584, 676721936, 676747068, 676743316, 676740354, 676746556,
676748238, 676723470, 676744930, 676742772, 676751116, 676766620, 676716724, 676753332, 676714670, 676727294, 676746594, 676724622, 676743668, 676713530, 676791472, 676718094, 676724982, 676736230, 676774920, 676755450, 676764990, 676792928, 676789320, 676792246, 676769516,
676737374, 676761894, 676747594, 676761822, 676720960, 676725384, 676758330, 676785306, 676749254, 676792538, 676752670, 676724682, 676748974, 676717304, 676728468, 676785310, 676734518, 676709780, 676744206, 676723352, 676726866, 676760616, 676785740, 676724546, 676737914,
676766234, 676760360, 676737750, 676752446, 676720748, 676735710, 676789386, 676754926, 676724150, 676751548, 676755782, 676743314, 676785148, 676731222, 676721752, 676749490, 676773068, 676720878, 676758496, 676752738, 676709894, 676729620, 676757128, 676718124, 676782226,
676725634, 676785670, 676753602, 676777676, 676783494, 676735908, 676736882, 676712638, 676744202, 676751974, 676755698, 676758660, 676718224, 676712620, 676786754, 676763448, 676757338, 676715414, 676712770, 676771996, 676750044, 676725276, 676755098, 676742266, 676747204,
676772822, 676779400, 676721324, 676721426, 676760358, 676753450, 676789072, 676753534, 676757672, 676772216, 676779398, 676753778, 676730200, 676718206, 676756882, 676779280, 676755604, 676747578, 676758002, 676743080, 676726868, 676725176, 676714386, 676745504, 676736130,
676726138, 676776022, 676742474, 676756300, 676739844, 676754760, 676752002, 676731256, 676718598, 676714852, 676734328, 676711176, 676789764, 676716926, 676721110, 676771736, 676726114, 676716270, 676728738, 676743106, 676753292, 676743550, 676761426, 676730136, 676759516,
676786298, 676763560, 676788258, 676742472, 676750664, 676709630, 676768092, 676744216, 676757748, 676751994, 676784714, 676785542, 676720698, 676714174, 676739242, 676727430, 676720558, 676749524, 676780090, 676717968, 676752348, 676753416, 676791428, 676791930, 676718006,
676709978, 676709378, 676732586, 676745698, 676731414, 676721382, 676750130, 676749340, 676770548, 676737088, 676717880, 676786310, 676740512, 676735716, 676720562, 676722926, 676737316, 676763048, 676727080, 676709902, 676789178, 676741642, 676790440, 676726124, 676718026,
676773104, 676752316, 676750730, 676762460, 676735032, 676732984, 676786594, 676786624, 676723748, 676715624, 676712618, 676791494, 676738452, 676715496, 676779332, 676744834, 676753560, 676727934, 676780748, 676737864, 676788580, 676728590, 676789350, 676742206, 676741274,
676752570, 676756944, 676731808, 676789918, 676721594, 676726066, 676747432, 676765362, 676729446, 676709032, 676761266, 676740684, 676743318, 676772778, 676753444, 676732716, 676738008, 676708332, 676762530, 676764428, 676774168, 676784338, 676773288, 676766464, 676751276,
676754536, 676731800, 676784684, 676747276, 676780680, 676713170, 676730474, 676764948, 676731068, 676784716, 676752026, 676712732, 676764960, 676786824, 676737504, 676759724, 676714344, 676785194, 676758190, 676732592, 676753358, 676740348, 676745190, 676727174, 676711322,
676709214, 676766108, 676748534, 676721376, 676722088, 676709312, 676717874, 676734074, 676782354, 676731076, 676753448, 676757962, 676743496, 676773216, 676754250, 676735712, 676755916, 676726216, 676725850, 676782328, 676789210, 676748232, 676749406, 676739556, 676745790,
676744932, 676754604, 676708234, 676715536, 676718162, 676758332, 676751940, 676721228, 676791932, 676782400, 676740062, 676745666, 676749474, 676743894, 676789206, 676742938, 676725934, 676748944, 676772150, 676727590, 676713172, 676779498, 676730700, 676781040, 676734904,
676745028, 676730420, 676731294, 676723558, 676789186, 676751494, 676709314, 676709304, 676724692, 676734520, 676765360, 676759692, 676779588, 676756378, 676727982, 676731316, 676731028, 676789188, 676728212, 676752648, 676783140, 676723706, 676752074, 676738046, 676749410,
676747110, 676733116, 676762534, 676718400, 676732606, 676730986, 676743036, 676725884, 676717350, 676726862, 676771894, 676736916, 676777764, 676759962, 676781452, 676761912, 676754444, 676718620, 676763046, 676792418, 676753404

Regulon: 676714314 targets
